A KEGG organism pathway
Organism: Rathayibacter oskolensis (Prokaryotes > Bacteria > Actinomycetota > Rathayibacter)
Derived from the reference map by orthology, which does not show that the pathway is active here.

## Reactions
- (1R,6R)-6-Hydroxy-2-succinylcyclohexa-2,4-diene-1-carboxylate => 2-Succinylbenzoate. 2-Succinylbenzoate + H2O <=> (1R,6R)-6-Hydroxy-2-succinylcyclohexa-2,4-diene-1-carboxylate (R04031, EC 4.2.1.113). Catalysed by o-succinylbenzoate synthase: Q0F99_12500.
- 2-Succinylbenzoyl-CoA <=> 1,4-Dihydroxy-2-naphthoyl-CoA. 2-Succinylbenzoyl-CoA <=> 1,4-Dihydroxy-2-naphthoyl-CoA + H2O (R07263, EC 4.1.3.36). Catalysed by naphthoate synthase: Q0F99_12520.
- Phylloquinone => Phylloquinol. Phylloquinone + NADH + H+ <=> Phylloquinol + NAD+ (R03816, EC 1.6.5.2). Catalysed by NAD(P)H dehydrogenase (quinone): Q0F99_08450; NAD(P)H dehydrogenase (quinone): Q0F99_03890, Q0F99_08470, Q0F99_12595.
- Menaquinone => Menaquinol. Menaquinone + H+ + NADH <=> Menaquinol + NAD+ (R02964, EC 1.6.5.2). Catalysed by NAD(P)H dehydrogenase (quinone): Q0F99_08450; NAD(P)H dehydrogenase (quinone): Q0F99_03890, Q0F99_08470, Q0F99_12595.

The pathway described above: Ubiquinone and other terpenoid-quinone biosynthesis - Rathayibacter oskolensis
KEGG pathway roe00130
Class: Metabolism > Metabolism of cofactors and vitamins
